A KEGG organism pathway
Organism: Bombyx mandarina (wild silkworm) (Eukaryotes > Animals > Insects > Lepidoptera)
Derived from the reference map by orthology, which does not show that the pathway is active here.

[Reaction sequence 1]
(1) sn-Glycerol 3-phosphate => 1-Acyl-sn-glycerol 3-phosphate. sn-Glycerol 3-phosphate + Acyl-CoA <=> 1-Acyl-sn-glycerol 3-phosphate + CoA (R00851, EC 2.3.1.15). Catalysed by glycerol-3-phosphate O-acyltransferase 1/2: mino (114241477); glycerol-3-phosphate O-acyltransferase 3/4: Gpat4 (114248461).
(2) 1-Acyl-sn-glycerol 3-phosphate => Phosphatidate. Phosphatidate + CoA <=> 1-Acyl-sn-glycerol 3-phosphate + Acyl-CoA (R02241, EC 2.3.1.51). Catalysed by lysophosphatidate acyltransferase: 114242126, Agpat1 (114245525), AGPAT3 (114247145), AGPAT5 (114247159); lysocardiolipin and lysophospholipid acyltransferase: LOC114251891 (114251891); lysophospholipid acyltransferase 1/2: oys (114240614); lysophosphatidic acid acyltransferase / lysophosphatidylinositol acyltransferase: LOC114243087 (114243087).
(3) Phosphatidate => 1,2-Diacyl-sn-glycerol. Phosphatidate + H2O <=> 1,2-Diacyl-sn-glycerol + Orthophosphate (R02239, EC 3.1.3.4). Catalysed by phospholipid phosphatase: LOC114239297 (114239297), LOC114239364 (114239364), LOC114239557 (114239557), LOC114253286 (114253286), LOC114253448 (114253448), LOC149500814 (149500814); phosphatidate phosphatase LPIN: Lpin (114246614); diacylglycerol diphosphate phosphatase / phosphatidate phosphatase: 114246186.
(4) 1,2-Diacyl-sn-glycerol => Triacylglycerol. Triacylglycerol + CoA <=> 1,2-Diacyl-sn-glycerol + Acyl-CoA (R02251, EC 2.3.1.20). Catalysed by diacylglycerol O-acyltransferase 1: mdy (114242959).

[Reaction sequence 2]
(1) Triacylglycerol => 1,2-Diacyl-sn-glycerol. Triacylglycerol + H2O <=> 1,2-Diacyl-sn-glycerol + Fatty acid (R02250, EC 3.1.1.3). Catalysed by bile salt-stimulated lipase: Care-11 (114244067), 114244069, ae19 (114244080), 114249123; pancreatic triacylglycerol lipase: 114241404, 114249266, 114250846; pancreatic lipase-related protein 2: 114248954, 114249450; gastric triacylglycerol lipase: 114241296.
(2) 1,2-Diacyl-sn-glycerol => 1-Acylglycerol. 1,2-Diacyl-sn-glycerol + H2O <=> 1-Acylglycerol + Fatty acid (R02687, EC 3.1.1.3). Catalysed by bile salt-stimulated lipase: Care-11, 114244069, ae19, 114249123; pancreatic triacylglycerol lipase: 114241404, 114249266, 114250846; pancreatic lipase-related protein 2: 114248954, 114249450; gastric triacylglycerol lipase: 114241296.
(3) 1-Acylglycerol => Glycerol. 1-Acylglycerol + H2O <=> Glycerol + Fatty acid (R01351, EC 3.1.1.23). Catalysed by abhydrolase domain-containing protein 16A: LOC114246220 (114246220).

[Further reactions]
  Glycerol => sn-Glycerol 3-phosphate. ATP + Glycerol <=> ADP + sn-Glycerol 3-phosphate (R00847, EC 2.7.1.30). Catalysed by glycerol kinase: Gk1 (114244518), Gk2 (114250657), Gk-2 (114251545).
  1-Acylglycerol => 1-Acyl-sn-glycerol 3-phosphate. ATP + 1-Acylglycerol <=> ADP + 1-Acyl-sn-glycerol 3-phosphate (R02757, EC 2.7.1.94). Catalysed by acylglycerol kinase: Mulk (114243449).
  1-Acylglycerol => 1,2-Diacyl-sn-glycerol. Acyl-CoA + 1-Acylglycerol <=> CoA + 1,2-Diacyl-sn-glycerol (R03755, EC 2.3.1.22). Catalysed by 2-acylglycerol O-acyltransferase 2: 114253298.
  1,2-Diacyl-sn-glycerol => Phosphatidate. ATP + 1,2-Diacyl-sn-glycerol <=> ADP + Phosphatidate (R02240, EC 2.7.1.107). Catalysed by diacylglycerol kinase (ATP): 114239891, Dgk (114241955), rdgA (114249712), 114250295, Dgkepsilon (114253354).
  1-Acylglycerol => 1,2-Diacyl-sn-glycerol. 2,3-Dehydroacyl-CoA + 1-Acylglycerol <=> CoA + 1,2-Diacyl-sn-glycerol (R03756, EC 2.3.1.22). Catalysed by 2-acylglycerol O-acyltransferase 2: 114253298.
  Glycerol <=> D-Glyceraldehyde. Glycerol + NAD+ <=> D-Glyceraldehyde + NADH + H+ (R01036, EC 1.1.1.21). Catalysed by aldehyde reductase: 114243833, 114248479.
  D-Glyceraldehyde <=> D-Glycerate. D-Glyceraldehyde + NAD+ + H2O <=> D-Glycerate + NADH + H+ (R01752, EC 1.2.1.3). Catalysed by aldehyde dehydrogenase (NAD+): 114239429, 114239779, Aldh (114251112), 114252045, 114252046; aldehyde dehydrogenase family 7 member A1: Aldh7A1 (114249252).
  D-Glycerate => 2-Phospho-D-glycerate. D-Glycerate + ATP <=> 2-Phospho-D-glycerate + ADP (R08572, EC 2.7.1.165). Catalysed by glycerate 2-kinase: 114244288.
  Glycerol <=> D-Glyceraldehyde. Glycerol + NADP+ <=> D-Glyceraldehyde + NADPH + H+ (R01041, EC 1.1.1.2, 1.1.1.21). Catalysed by alcohol dehydrogenase (NADP+): 114249313; aldehyde reductase: 114243833, 114248479.

This pathway is Glycerolipid metabolism - Bombyx mandarina (wild silkworm).
KEGG pathway bman00561
Class: Metabolism > Lipid metabolism

[Modules complete in this genome]
  Acylglycerol degradation (M00098)
  Triacylglycerol biosynthesis (M00089)
